UMP biosynthesis via salvage pathway in Companilactobacillus pabuli

Class: Pyrimidine metabolism. Proteins placed by automatic annotation (unreviewed entries).

Sub-pathway: UMP from uracil
Step 1 of 1: uracil phosphoribosyltransferase (EC 2.4.2.9). Genes: upp (G6534_03715, A0A7L7KVF1)
  UMP + diphosphate = 5-phospho-alpha-D-ribose 1-diphosphate + uracil [RHEA:13017]
